Organism: Neobacillus piezotolerans. Proteins placed by automatic annotation (unreviewed entries).

Sub-pathway: (R)-pantoate from 3-methyl-2-oxobutanoate
Step 1 of 2: 3-methyl-2-oxobutanoate hydroxymethyltransferase (EC 2.1.2.11). Genes: panB (DRW41_12590, A0A3D8GQB6)
  (6R)-5,10-methylene-5,6,7,8-tetrahydrofolate + 3-methyl-2-oxobutanoate + H2O = 2-dehydropantoate + (6S)-5,6,7,8-tetrahydrofolate [RHEA:11824]
Step 2 of 2: 2-dehydropantoate 2-reductase (EC 1.1.1.169). Genes: DRW41_02615 (A0A3D8GVL4)
  (R)-pantoate + NADP(+) = 2-dehydropantoate + NADPH + H(+) [RHEA:16233]

Sub-pathway: beta-alanine from L-aspartate
Step 1 of 1: aspartate 1-decarboxylase (EC 4.1.1.11). Genes: panD (DRW41_12600, A0A3D8GQ10)
  L-aspartate + H(+) = beta-alanine + CO2 [RHEA:19497]

Sub-pathway: (R)-pantothenate from (R)-pantoate and beta-alanine
Step 1 of 1: pantoate--beta-alanine ligase (AMP-forming) (EC 6.3.2.1). Genes: panC (DRW41_12595, A0A3D8GPF4)
  (R)-pantoate + beta-alanine + ATP = (R)-pantothenate + AMP + diphosphate + H(+) [RHEA:10912]

Pathway: (R)-pantothenate biosynthesis (cofactor biosynthesis) in Neobacillus piezotolerans.
